A KEGG organism pathway
Organism: Desulfosarcina ovata subsp. sediminis (Prokaryotes > Bacteria > Thermodesulfobacteriota > Desulfosarcina)
The steps and any description are KEGG's general ones. This genome's genes are matched to them by orthology.

[Genes]
secY (DSCO28_61270): protein translocase subunit SecY [K03076]
DSCO28_60960: hypothetical protein [K03073]
secG (DSCO28_00890): preprotein translocase subunit SecG [K03075]
secD (DSCO28_23320): protein translocase subunit SecD [K03072]
secF (DSCO28_23330): protein-export membrane protein SecF [K03074]
DSCO28_23310: hypothetical protein [K03210]
yidC (DSCO28_45720): membrane protein insertase YidC [K03217]
DSCO28_11300: protein translocase subunit SecA [K03070; EC 7.4.2.8]
DSCO28_23770: hypothetical protein [K03070; EC 7.4.2.8]
DSCO28_34440: hypothetical protein [K03070; EC 7.4.2.8]
ffh (DSCO28_25550): signal recognition particle protein [K03106; EC 3.6.5.4]
ftsY (DSCO28_21070): signal recognition particle receptor FtsY [K03110]
DSCO28_49320: hypothetical protein [K03116]
tatB (DSCO28_41010): Sec-independent protein translocase protein TatA [K03117]
tatC (DSCO28_41000): Sec-independent protein translocase protein TatC [K03118]
lepB (DSCO28_00630): signal peptidase I [K03100; EC 3.4.21.89]
lspA (DSCO28_11190): lipoprotein signal peptidase [K03101; EC 3.4.23.36]

This pathway is Protein export - Desulfosarcina ovata subsp. sediminis.
KEGG pathway dov03060
Class: Genetic Information Processing > Folding, sorting and degradation
